Organism: Beta vulgaris
Source: MapMan bin assignment (PLAZA 5.0)

Beta-ring (1):
EL10Ac3g05423

Beta-ring (1):
EL10Ac4g09433

Epsilon-ring (1):
EL10Ac7g16711

Subgroup 4 (1):
EL10Ac6g15342

MapMan bin: Secondary metabolism > terpenoids > carotenoid biosynthesis > xanthophylls > carotenoid hydroxylase activities
Identifier: 9.1.6.2.1
Parent bin: Secondary metabolism > terpenoids > carotenoid biosynthesis > xanthophylls
Child terms with annotated genes: Secondary metabolism > terpenoids > carotenoid biosynthesis > xanthophylls > carotenoid hydroxylase activities > carotenoid beta-ring hydroxylase (BCH) (1); Secondary metabolism > terpenoids > carotenoid biosynthesis > xanthophylls > carotenoid hydroxylase activities > carotenoid beta-ring hydroxylase (LUT5) (1); Secondary metabolism > terpenoids > carotenoid biosynthesis > xanthophylls > carotenoid hydroxylase activities > carotenoid epsilon-ring hydroxylase (LUT1) (1); Secondary metabolism > terpenoids > carotenoid biosynthesis > xanthophylls > carotenoid hydroxylase activities > carotenoid hydroxylase (1)
